Glycerophospholipid metabolism in Seongchinamella unica

Class: Membrane lipid metabolism. Proteins placed by automatic annotation (unreviewed entries).

Member: glycerol-3-phosphate dehydrogenase [NAD(P)(+)] (EC 1.1.1.94); glycerol-3-phosphate dehydrogenase (NAD(+)) (EC 1.1.1.8). Genes: gpsA (E2F43_09800, A0A4R5LSB7), gpsA (E2F43_04090, A0A4R5LVI6)
  sn-glycerol 3-phosphate + NAD(+) = dihydroxyacetone phosphate + NADH + H(+) [RHEA:11092]
  sn-glycerol 3-phosphate + NADP(+) = dihydroxyacetone phosphate + NADPH + H(+) [RHEA:11096]
